One subsystem of AGORA2 Bacteroides uniformis ERR2221253, a genome-scale metabolic model of Bacteroides uniformis ERR2221253, version 2.01: 12 reactions and 11 genes.

reaction | equation | compartment | EC | gene rule | PMID
3-deoxy-D-arabino-heptulosonate 7-phosphate synthetase | D-Erythrose 4-phosphate + H2O + Phosphoenolpyruvate -> 2-Dehydro-3-deoxy-D-arabino-heptonate 7-phosphate + phosphate | cytosol | 4.1.2.15 | ERR2221253.contigs.RAST.CDS.1040 and unknown genes | -
3-dehydroquinate synthase | 2-Dehydro-3-deoxy-D-arabino-heptonate 7-phosphate -> 3-Dehydroquinate + phosphate | cytosol | 4.2.3.4 | ERR2221253.contigs.RAST.CDS.315 | -
3-dehydroquinate dehydratase, irreversible | 3-Dehydroquinate -> 3-Dehydroshikimate + H2O | cytosol | 4.2.1.10 | ERR2221253.contigs.RAST.CDS.4090 | -
shikimate dehydrogenase | 3-Dehydroshikimate + H+ + NADPH <-> NADP+ + Shikimate | cytosol | 1.1.1.25 | ERR2221253.contigs.RAST.CDS.1236 | -
shikimate kinase | ATP + Shikimate -> ADP + H+ + Shikimate 5-phosphate | cytosol | 2.7.1.71 | ERR2221253.contigs.RAST.CDS.2172 | -
3-phosphoshikimate 1-carboxyvinyltransferase | Phosphoenolpyruvate + Shikimate 5-phosphate <-> 5-O-(1-Carboxyvinyl)-3-phosphoshikimate + phosphate | cytosol | 2.5.1.19 | ERR2221253.contigs.RAST.CDS.2789 | -
chorismate synthase | 5-O-(1-Carboxyvinyl)-3-phosphoshikimate -> chorismate + phosphate | cytosol | 4.2.3.5 | ERR2221253.contigs.RAST.CDS.3420 | -
L-arogenate:2-oxoglutarate aminotransferase | L-Arogenate + Oxaloacetate <-> L-aspartate + Prephenate | cytosol | 2.6.1.57 | ERR2221253.contigs.RAST.CDS.1041 or ERR2221253.contigs.RAST.CDS.2143 | -
prephenate dehydratase | H+ + Prephenate -> CO2 + H2O + keto-phenylpyruvate | cytosol | 4.2.1.51 | ERR2221253.contigs.RAST.CDS.1042 | -
indolepyruvate ferredoxin oxidoreductase (phenylpyvurate) | CoA + Oxidized ferredoxin + H+ + keto-phenylpyruvate <-> CO2 + Reduced ferredoxin + phenylacetyl-CoA(4-) | cytosol | 1.2.7.8 | - | -
phenylacetate-CoA ligase | ATP + CoA + phenylacetate <-> AMP + phenylacetyl-CoA(4-) + Diphosphate | cytosol | 6.2.1.30 | - | -
Phenylalanine Transaminase | 2-Oxoglutarate + L-phenylalanine <-> L-glutamate + keto-phenylpyruvate | cytosol | 2.6.1.1, 2.6.1.42, 2.6.1.5, 2.6.1.57, 2.6.1.58, 2.6.1.9 | ERR2221253.contigs.RAST.CDS.1041 or (ERR2221253.contigs.RAST.CDS.3739 and ERR2221253.contigs.RAST.CDS.2143) | -

Subsystem: Phenylalanine metabolism